Fluorobenzoate degradation - Alteromonas naphthalenivorans
KEGG pathway alt00364
Organism: Alteromonas naphthalenivorans (Prokaryotes > Bacteria > other Gammaproteobacteria > Alteromonas)
The steps and any description are KEGG's general ones. This genome's genes are matched to them by orthology.
Class: Metabolism > Xenobiotics biodegradation and metabolism

[Reactions]
  5-Fluoromuconolactone => 2-Maleylacetate. 5-Fluoromuconolactone + H2O <=> 2-Maleylacetate + Hydrofluoric acid (R08120, EC 3.1.1.45). Catalysed by carboxymethylenebutenolidase: ambt_03155.
  4-Fluoromuconolactone => 2-Maleylacetate. 4-Fluoromuconolactone + H2O <=> 2-Maleylacetate + Hydrofluoric acid (R08121, EC 3.1.1.45). Catalysed by carboxymethylenebutenolidase: ambt_03155.
